Organism: Mus musculus (translated from human by orthology)

Regulation collected from pathway and interaction resources:
Ar (Androgen receptor) regulates transcription of [this gene product] [HTRIdb; PMID 20610535]
Foxp3 (Forkhead box protein P3) regulates transcription of [this gene product] [HTRIdb; PMID 20554955]

Target: Styxl2
Identifier: Q148W8
Protein name: Serine/threonine/tyrosine-interacting-like protein 2